AMP biosynthesis via salvage pathway in Microbacterium foliorum

Class: Purine metabolism. Proteins placed by automatic annotation (unreviewed entries).

Sub-pathway: AMP from ADP
Step 1 of 1: adenylate kinase (EC 2.7.4.3). Genes: adk (RN50_01430, A0A0F0KN42)
  AMP + ATP = 2 ADP [RHEA:12973]

Sub-pathway: AMP from adenine
Step 1 of 1: adenine phosphoribosyltransferase (EC 2.4.2.7). Genes: apt (RN50_02021, A0A0F0KH22)
  AMP + diphosphate = 5-phospho-alpha-D-ribose 1-diphosphate + adenine [RHEA:16609]
